A KEGG organism pathway
Organism: Candidatus Cloacimonas acidaminovorans (Prokaryotes > Bacteria > Cloacimonadota > Cloacimonas)
The steps and any description are KEGG's general ones. This genome's genes are matched to them by orthology.

## Reactions
- L-Glutamate <=> Ammonia + 2-Oxoglutarate. L-Glutamate + NADP+ + H2O <=> 2-Oxoglutarate + Ammonia + NADPH + H+ (R00248, EC 1.4.1.4). Catalysed by glutamate dehydrogenase (NADP+): gdhB (CLOAM1212).
- L-Glutamate => L-Glutamine. ATP + L-Glutamate + Ammonia <=> ADP + Orthophosphate + L-Glutamine (R00253, EC 6.3.1.2). Catalysed by glutamine synthetase: glnA (CLOAM0630).
- L-Glutamine => Ammonia + L-Glutamate. L-Glutamine + H2O <=> L-Glutamate + Ammonia (R00256, EC 3.5.1.2, 6.3.5.5). Catalysed by carbamoyl-phosphate synthase large subunit: CLOAM1784; phosphoribosylformylglycinamidine synthase subunit PurQ / glutaminase: purQ (CLOAM0593).
- L-Glutamine => Carbamoyl phosphate. 2 ATP + L-Glutamine + HCO3- + H2O <=> 2 ADP + Orthophosphate + L-Glutamate + Carbamoyl phosphate (R00575, EC 6.3.5.5). Catalysed by carbamoyl-phosphate synthase large subunit: CLOAM1784.
- L-Glutamine => D-Glucosamine 6-phosphate. L-Glutamine + D-Fructose 6-phosphate <=> L-Glutamate + D-Glucosamine 6-phosphate (R00768, EC 2.6.1.16). Catalysed by glutamine---fructose-6-phosphate transaminase (isomerizing): glmS (CLOAM0957), CLOAM1490.
- L-Glutamine => 5-Phosphoribosylamine. 5-Phosphoribosylamine + Diphosphate + L-Glutamate <=> L-Glutamine + 5-Phospho-alpha-D-ribose 1-diphosphate + H2O (R01072, EC 2.4.2.14). Catalysed by amidophosphoribosyltransferase: purF (CLOAM0369).
- (S)-1-Pyrroline-5-carboxylate <=> L-Glutamate. (S)-1-Pyrroline-5-carboxylate + NAD+ + 2 H2O <=> L-Glutamate + NADH + H+ (R00707, EC 1.2.1.88). Catalysed by 1-pyrroline-5-carboxylate dehydrogenase: rocA (CLOAM1154).
- (S)-1-Pyrroline-5-carboxylate <=> L-Glutamate. (S)-1-Pyrroline-5-carboxylate + NADP+ + 2 H2O <=> L-Glutamate + NADPH + H+ (R00708, EC 1.2.1.88). Catalysed by 1-pyrroline-5-carboxylate dehydrogenase: rocA.
- L-Aspartate <=> Oxaloacetate. L-Aspartate + 2-Oxoglutarate <=> Oxaloacetate + L-Glutamate (R00355, EC 2.6.1.1). Catalysed by aspartate aminotransferase: aspC (CLOAM0614), CLOAM1245.
- L-Aspartate => Oxaloacetate. L-Aspartate + H2O + Oxygen <=> Oxaloacetate + Ammonia + Hydrogen peroxide (R00357, EC 1.4.3.16). Catalysed by L-aspartate oxidase: CLOAM0357.
- L-Asparagine => L-Aspartate. L-Asparagine + H2O <=> L-Aspartate + Ammonia (R00485, EC 3.5.1.1). Catalysed by L-asparaginase: ansB (CLOAM0923).
- L-Aspartate <=> L-Asparagine. ATP + L-Aspartate + L-Glutamine + H2O <=> AMP + Diphosphate + L-Asparagine + L-Glutamate (R00578, EC 6.3.5.4). Catalysed by asparagine synthase (glutamine-hydrolysing): CLOAM0669, asnB (CLOAM1585).
- L-Aspartate => N6-(1,2-Dicarboxyethyl)-AMP. GTP + IMP + L-Aspartate <=> GDP + Orthophosphate + N6-(1,2-Dicarboxyethyl)-AMP (R01135, EC 6.3.4.4). Catalysed by adenylosuccinate synthase: purA (CLOAM1850).
- N6-(1,2-Dicarboxyethyl)-AMP => Fumarate. N6-(1,2-Dicarboxyethyl)-AMP <=> Fumarate + AMP (R01083, EC 4.3.2.2). Catalysed by adenylosuccinate lyase: purB (CLOAM0107).
- L-Aspartate => N-Carbamoyl-L-aspartate. Carbamoyl phosphate + L-Aspartate <=> Orthophosphate + N-Carbamoyl-L-aspartate (R01397, EC 2.1.3.2). Catalysed by aspartate carbamoyltransferase catalytic subunit: pyrB (CLOAM1311).

This pathway is Alanine, aspartate and glutamate metabolism - Candidatus Cloacimonas acidaminovorans.
KEGG pathway caci00250
Class: Metabolism > Amino acid metabolism
